CMP-3-deoxy-D-manno-octulosonate biosynthesis in Flavobacterium fluvii

Class: Nucleotide-sugar biosynthesis. Proteins placed by automatic annotation (unreviewed entries).

Sub-pathway: CMP-3-deoxy-D-manno-octulosonate from 3-deoxy-D-manno-octulosonate and CTP
Step 1 of 1: 3-deoxy-manno-octulosonate cytidylyltransferase (EC 2.7.7.38). Genes: kdsB (SAMN05443549_106201, A0A1M5ML46)
  3-deoxy-alpha-D-manno-oct-2-ulosonate + CTP = CMP-3-deoxy-beta-D-manno-octulosonate + diphosphate [RHEA:23448]
